Organism: Porphyromonas gingivicanis. Proteins placed by automatic annotation (unreviewed entries).

Member: UDP-3-O-(3-hydroxymyristoyl)glucosamine N-acyltransferase (EC 2.3.1.191). Genes: lpxD (HQ36_03655, A0A0A2GC48)
  a UDP-3-O-[(3R)-3-hydroxyacyl]-alpha-D-glucosamine + a (3R)-hydroxyacyl-[ACP] = a UDP-2-N,3-O-bis[(3R)-3-hydroxyacyl]-alpha-D-glucosamine + holo-[ACP] + H(+) [RHEA:53836]

Pathway: LPS lipid A biosynthesis (bacterial outer membrane biogenesis) in Porphyromonas gingivicanis.
